A KEGG organism pathway
Organism: Desulfoferula mesophila (Prokaryotes > Bacteria > Thermodesulfobacteriota > Desulfoferula)
The steps and any description are KEGG's general ones. This genome's genes are matched to them by orthology.

Reactions:
  gamma-L-Glutamyl-L-cysteine => Glutathione. ATP + gamma-L-Glutamyl-L-cysteine + Glycine <=> ADP + Orthophosphate + Glutathione (R00497, EC 6.3.2.3). Catalysed by glutathione synthase: gshB (FAK_37310).
  5-Oxoproline => L-Glutamate. ATP + 5-Oxoproline + 2 H2O <=> ADP + Orthophosphate + L-Glutamate (R00251, EC 3.5.2.9). Catalysed by 5-oxoprolinase (ATP-hydrolysing) subunit A: FAK_05020, FAK_13020, FAK_16390.
  Glutathione => Cys-Gly + L-Glutamate. Glutathione + H2O <=> Cys-Gly + L-Glutamate (R00494, EC 3.4.19.13). Catalysed by gamma-glutamyltranspeptidase / glutathione hydrolase: ggt (FAK_01410).
  Glutathione + L-Amino acid => (5-L-Glutamyl)-L-amino acid + Cys-Gly. Glutathione + L-Amino acid <=> Cys-Gly + (5-L-Glutamyl)-L-amino acid (R01262, EC 2.3.2.2). Catalysed by gamma-glutamyltranspeptidase / glutathione hydrolase: ggt.
  R-S-Glutathione => R-S-Cysteinylglycine + L-Glutamate. R-S-Glutathione + H2O <=> R-S-Cysteinylglycine + L-Glutamate (R03916, EC 2.3.2.2). Catalysed by gamma-glutamyltranspeptidase / glutathione hydrolase: ggt.
  NADP+ => NADPH. Isocitrate + NADP+ <=> 2-Oxoglutarate + CO2 + NADPH + H+ (R00267, EC 1.1.1.42). Catalysed by isocitrate dehydrogenase: FAK_11120.
  NADP+ => NADPH. 6-Phospho-D-gluconate + NADP+ <=> D-Ribulose 5-phosphate + CO2 + NADPH + H+ (R01528, EC 1.1.1.44). Catalysed by 6-phosphogluconate dehydrogenase: FAK_30170.
  NADP+ => NADPH. beta-D-Glucose 6-phosphate + NADP+ <=> D-Glucono-1,5-lactone 6-phosphate + NADPH + H+ (R02736, EC 1.1.1.363, 1.1.1.49). Catalysed by glucose-6-phosphate 1-dehydrogenase: zwf (FAK_30160), zwf (FAK_31220).
  Putrescine => Spermidine. S-Adenosylmethioninamine + Putrescine <=> 5'-Methylthioadenosine + Spermidine (R01920, EC 2.5.1.16). Catalysed by spermidine synthase: speE2 (FAK_36650).
  Cadaverine => Aminopropylcadaverine. S-Adenosylmethioninamine + Cadaverine <=> 5'-Methylthioadenosine + Aminopropylcadaverine (R08359, EC 2.5.1.16). Catalysed by spermidine synthase: speE2.

This pathway is Glutathione metabolism - Desulfoferula mesophila.
KEGG pathway dmp00480
Class: Metabolism > Metabolism of other amino acids
